L-leucine biosynthesis in Fusarium mangiferae

Class: Amino-acid biosynthesis. Proteins placed by automatic annotation (unreviewed entries).

Sub-pathway: L-leucine from 3-methyl-2-oxobutanoate
Step 2 of 4: 3-isopropylmalate dehydratase (EC 4.2.1.33). Genes: FMAN_02922 (A0A1L7TE28)
  (2R,3S)-3-isopropylmalate = (2S)-2-isopropylmalate [RHEA:32287]
Step 3 of 4: 3-isopropylmalate dehydrogenase (EC 1.1.1.85). Genes: FMAN_06898 (A0A1L7ULG6)
  (2R,3S)-3-isopropylmalate + NAD(+) = 4-methyl-2-oxopentanoate + CO2 + NADH [RHEA:32271]
